Coenzyme F0 biosynthesis in Haloferax marinisediminis

Class: Cofactor biosynthesis. Proteins placed by automatic annotation (unreviewed entries).

Member: 7,8-didemethyl-8-hydroxy-5-deazariboflavin synthase (EC 4.3.1.32). Genes: cofG (GJR98_05830, A0A6G1Z136)
  5-amino-5-(4-hydroxybenzyl)-6-(D-ribitylimino)-5,6-dihydrouracil + S-adenosyl-L-methionine = 7,8-didemethyl-8-hydroxy-5-deazariboflavin + 5'-deoxyadenosine + L-methionine + NH4(+) + H(+) [RHEA:55204]
